Organism: Nocardiopsis alborubida. Proteins placed by automatic annotation (unreviewed entries).

Sub-pathway: FAD from FMN
Step 1 of 1: FAD synthase (EC 2.7.7.2); riboflavin kinase (EC 2.7.1.26). Genes: HGB44_04425 (A0A7X6M945)
  FMN + ATP + H(+) = FAD + diphosphate [RHEA:17237]
  riboflavin + ATP = FMN + ADP + H(+) [RHEA:14357]

Pathway: FAD biosynthesis (cofactor biosynthesis) in Nocardiopsis alborubida.
